Organism: Kitasatospora aureofaciens. Proteins placed by automatic annotation (unreviewed entries).

Sub-pathway: 2-oxobutanoate from pyruvate
Step 1 of 3: (R)-citramalate synthase (EC 2.3.3.21). Genes: HS99_0038855 (A0A1E7MYH1)
  pyruvate + acetyl-CoA + H2O = (3R)-citramalate + CoA + H(+) [RHEA:19045]

Sub-pathway: L-isoleucine from 2-oxobutanoate
Step 1 of 4: acetolactate synthase (EC 2.2.1.6). Genes: HS99_0027245 (A0A1E7N8D5), HS99_0027250 (A0A1E7N913)
  2 pyruvate + H(+) = (2S)-2-acetolactate + CO2 [RHEA:25249]
Step 2 of 4: ketol-acid reductoisomerase (NADP(+)) (EC 1.1.1.86); ketol-acid reductoisomerase [NAD(P)(+)] (EC 1.1.1.383). Genes: ilvC (HS99_0027255, A0A1E7N8H2)
  (2R)-2,3-dihydroxy-3-methylbutanoate + NADP(+) = (2S)-2-acetolactate + NADPH + H(+) [RHEA:22068]
  (2R,3R)-2,3-dihydroxy-3-methylpentanoate + NADP(+) = (S)-2-ethyl-2-hydroxy-3-oxobutanoate + NADPH + H(+) [RHEA:13493]
Step 3 of 4: dihydroxy-acid dehydratase (EC 4.2.1.9). Genes: ilvD (HS99_0030510, A0A1E7N6U9)
  (2R,3R)-2,3-dihydroxy-3-methylpentanoate = (S)-3-methyl-2-oxopentanoate + H2O [RHEA:27694]
  (2R)-2,3-dihydroxy-3-methylbutanoate = 3-methyl-2-oxobutanoate + H2O [RHEA:24809]
Step 4 of 4: branched-chain-amino-acid transaminase (EC 2.6.1.42). Genes: HS99_0038850 (A0A1E7MXX2)
  L-isoleucine + 2-oxoglutarate = (S)-3-methyl-2-oxopentanoate + L-glutamate [RHEA:24801]
  L-leucine + 2-oxoglutarate = 4-methyl-2-oxopentanoate + L-glutamate [RHEA:18321]
  L-valine + 2-oxoglutarate = 3-methyl-2-oxobutanoate + L-glutamate [RHEA:24813]

Not placed at a step:
Other members. Genes: HS99_0035850 (A0A1E7N1B0)

Pathway: L-isoleucine biosynthesis (amino-acid biosynthesis) in Kitasatospora aureofaciens.
